Carotenoid biosynthesis - Parvularcula bermudensis
KEGG pathway pbr00906
Organism: Parvularcula bermudensis (Prokaryotes > Bacteria > Alphaproteobacteria > Parvularcula)
Derived from the reference map by orthology, which does not show that the pathway is active here.
Only part of this genome's gene assignments is listed here.
Class: Metabolism > Metabolism of terpenoids and polyketides

[Lycopene biosynthesis, geranylgeranyl-PP => lycopene (module M00097, complete in this genome)]
(1) Geranylgeranyl diphosphate => Prephytoene diphosphate. 2 Geranylgeranyl diphosphate <=> Diphosphate + Prephytoene diphosphate (R02065, EC 2.5.1.32). Catalysed by 15-cis-phytoene synthase: PB2503_11014.
(2) Prephytoene diphosphate => 15-cis-Phytoene. Prephytoene diphosphate <=> Diphosphate + 15-cis-Phytoene (R04218, EC 2.5.1.32). Catalysed by 15-cis-phytoene synthase: PB2503_11014.
(3) 15-cis-Phytoene => 15,9'-dicis-Phytofluene. Reaction R09653.
(4) 15,9'-dicis-Phytofluene => 9,15,9'-tricis-zeta-Carotene. Reaction R09654.
(5) 9,15,9'-tricis-zeta-Carotene => 9,9'-dicis-zeta-Carotene. Reaction R09655.
(6) 9,9'-dicis-zeta-Carotene => 7,9,9'-tricis-Neurosporene. Reaction R09656.
(7) 7,9,9'-tricis-Neurosporene => 7,9,7',9'-tetracis-Lycopene. Reaction R09658.
(8) 7,9,7',9'-tetracis-Lycopene => Lycopene. Reaction R07512.
(9) From the product of step 2: 15-cis-Phytoene => all-trans-Phytofluene. 15-cis-Phytoene + Acceptor <=> all-trans-Phytofluene + Reduced acceptor (R09692, EC 1.3.99.28, 1.3.99.29, 1.3.99.31). Catalysed by phytoene desaturase: PB2503_11019.
(10) all-trans-Phytofluene => all-trans-zeta-Carotene. all-trans-Phytofluene + Acceptor <=> all-trans-zeta-Carotene + Reduced acceptor (R04787, EC 1.3.99.28, 1.3.99.29, 1.3.99.31). Catalysed by phytoene desaturase: PB2503_11019.
(11) all-trans-zeta-Carotene => all-trans-Neurosporene. all-trans-zeta-Carotene + Reduced acceptor + Oxygen <=> all-trans-Neurosporene + 2 H2O + Acceptor (R04798, EC 1.3.99.26, 1.3.99.28, 1.3.99.31). Catalysed by phytoene desaturase: PB2503_11019.
(12) all-trans-Neurosporene => Lycopene. all-trans-Neurosporene + Reduced acceptor + Oxygen <=> Lycopene + Acceptor + 2 H2O (R04800, EC 1.3.99.26, 1.3.99.31). Catalysed by phytoene desaturase: PB2503_11019.

[Astaxanthin biosynthesis, beta-carotene => astaxanthin (module M01044, complete in this genome)]
(1) beta-Carotene => Echinenone. beta-Carotene + 2 Reduced acceptor + 2 Oxygen <=> Echinenone + 2 Acceptor + 3 H2O (R05345, EC 1.14.99.63). Catalysed by beta-carotene/zeaxanthin 4-ketolase: PB2503_11009.
(2) Echinenone => Canthaxanthin. Echinenone + 2 Reduced acceptor + 2 Oxygen <=> Canthaxanthin + 2 Acceptor + 3 H2O (R07563, EC 1.14.99.63). Catalysed by beta-carotene/zeaxanthin 4-ketolase: PB2503_11009.
(3) Canthaxanthin => Phoenicoxanthin. Canthaxanthin + 2 Reduced ferredoxin + H+ + Oxygen <=> Phoenicoxanthin + 2 Oxidized ferredoxin + H2O (R07568, EC 1.14.15.24). Catalysed by beta-carotene 3-hydroxylase: PB2503_11004.
(4) Phoenicoxanthin => Astaxanthin. Phoenicoxanthin + 2 Reduced ferredoxin + H+ + Oxygen <=> Astaxanthin + 2 Oxidized ferredoxin + H2O (R07572, EC 1.14.15.24). Catalysed by beta-carotene 3-hydroxylase: PB2503_11004.

[Zeaxanthin biosynthesis, lycopene => beta-carotene => zeaxanthin (module M01045, complete in this genome)]
(1) Lycopene <=> gamma-Carotene (R05341, EC 5.5.1.19). Catalysed by lycopene beta-cyclase: PB2503_11024.
(2) gamma-Carotene <=> beta-Carotene (R03824, EC 5.5.1.19). Catalysed by lycopene beta-cyclase: PB2503_11024.
(3) beta-Carotene => beta-Cryptoxanthin. beta-Carotene + 2 Reduced ferredoxin + H+ + Oxygen <=> beta-Cryptoxanthin + 2 Oxidized ferredoxin + H2O (R07558, EC 1.14.15.24). Catalysed by beta-carotene 3-hydroxylase: PB2503_11004.
(4) beta-Cryptoxanthin => Zeaxanthin. beta-Cryptoxanthin + 2 Reduced ferredoxin + H+ + Oxygen <=> Zeaxanthin + 2 Oxidized ferredoxin + H2O (R07559, EC 1.14.15.24). Catalysed by beta-carotene 3-hydroxylase: PB2503_11004.

[Lutein biosynthesis, plants, lycopene => lutein (module M01040, partly present)]
(1) Lycopene => delta-Carotene. Reaction R06963.
(2) delta-Carotene <=> alpha-Carotene (R06962, EC 5.5.1.19). Catalysed by lycopene beta-cyclase: PB2503_11024.
(3) alpha-Carotene => Zeinoxanthin. alpha-Carotene + 2 Reduced ferredoxin + H+ + Oxygen <=> Zeinoxanthin + 2 Oxidized ferredoxin + H2O (R07530, EC 1.14.15.24). Catalysed by beta-carotene 3-hydroxylase: PB2503_11004.
(4) Zeinoxanthin => Lutein. Reaction R07531.

[Further reactions]
  Prephytoene diphosphate => 15-cis-Phytoene. Prephytoene diphosphate <=> all-trans-Phytoene + Diphosphate (R07270, EC 2.5.1.32). Catalysed by 15-cis-phytoene synthase: PB2503_11014.
  all-trans-Neurosporene <=> beta-Zeacarotene (R04801, EC 5.5.1.19). Catalysed by lycopene beta-cyclase: PB2503_11024.
  beta-Zeacarotene <=> 7,8-Dihydro-beta-carotene (R07856, EC 5.5.1.19). Catalysed by lycopene beta-cyclase: PB2503_11024.
  (3R,2'S)-Myxol 2'-alpha-L-fucoside => (3S,2'S)-4-Ketomyxol 2'-alpha-L-fucoside. (3R,2'S)-Myxol 2'-alpha-L-fucoside + 2 Reduced acceptor + 2 Oxygen <=> (3S,2'S)-4-Ketomyxol 2'-alpha-L-fucoside + 2 Acceptor + 3 H2O (R07557, EC 1.14.99.64). Catalysed by beta-carotene/zeaxanthin 4-ketolase: PB2503_11009.
  alpha-Cryptoxanthin => Lutein. alpha-Cryptoxanthin + 2 Reduced ferredoxin + H+ + Oxygen <=> Lutein + 2 Oxidized ferredoxin + H2O (R07851, EC 1.14.15.24). Catalysed by beta-carotene 3-hydroxylase: PB2503_11004.
  Echinenone => 3'-Hydroxyechinenone. Echinenone + 2 Reduced ferredoxin + H+ + Oxygen <=> 3'-Hydroxyechinenone + 2 Oxidized ferredoxin + H2O (R07561, EC 1.14.15.24). Catalysed by beta-carotene 3-hydroxylase: PB2503_11004.
  3'-Hydroxyechinenone => Phoenicoxanthin. 3'-Hydroxyechinenone + 2 Reduced acceptor + 2 Oxygen <=> Phoenicoxanthin + 2 Acceptor + 3 H2O (R07566, EC 1.14.99.64). Catalysed by beta-carotene/zeaxanthin 4-ketolase: PB2503_11009.
  3'-Hydroxyechinenone => Adonixanthin. 3'-Hydroxyechinenone + 2 Reduced ferredoxin + H+ + Oxygen <=> Adonixanthin + 2 Oxidized ferredoxin + H2O (R07569, EC 1.14.15.24). Catalysed by beta-carotene 3-hydroxylase: PB2503_11004.
  Adonixanthin => Astaxanthin. Adonixanthin + 2 Reduced acceptor + 2 Oxygen <=> Astaxanthin + 2 Acceptor + 3 H2O (R07573, EC 1.14.99.64). Catalysed by beta-carotene/zeaxanthin 4-ketolase: PB2503_11009.
  Echinenone => 3-Hydroxyechinenone. Echinenone + 2 Reduced ferredoxin + H+ + Oxygen <=> 3-Hydroxyechinenone + 2 Oxidized ferredoxin + H2O (R07562, EC 1.14.15.24). Catalysed by beta-carotene 3-hydroxylase: PB2503_11004.
  3-Hydroxyechinenone => Phoenicoxanthin. 3-Hydroxyechinenone + 2 Reduced acceptor + 2 Oxygen <=> Phoenicoxanthin + 2 Acceptor + 3 H2O (R07567, EC 1.14.99.63). Catalysed by beta-carotene/zeaxanthin 4-ketolase: PB2503_11009.
  3-Hydroxyechinenone => Adonixanthin. 3-Hydroxyechinenone + 2 Reduced ferredoxin + H+ + Oxygen <=> Adonixanthin + 2 Oxidized ferredoxin + H2O (R07570, EC 1.14.15.24). Catalysed by beta-carotene 3-hydroxylase: PB2503_11004.
  Zeaxanthin => Adonixanthin. Zeaxanthin + 2 Reduced acceptor + 2 Oxygen <=> Adonixanthin + 2 Acceptor + 3 H2O (R07571, EC 1.14.99.64). Catalysed by beta-carotene/zeaxanthin 4-ketolase: PB2503_11009.
  beta-Cryptoxanthin => 3'-Hydroxyechinenone. beta-Cryptoxanthin + 2 Reduced acceptor + 2 Oxygen <=> 3'-Hydroxyechinenone + 2 Acceptor + 3 H2O (R07564, EC 1.14.99.63). Catalysed by beta-carotene/zeaxanthin 4-ketolase: PB2503_11009.
  beta-Cryptoxanthin => 3-Hydroxyechinenone. beta-Cryptoxanthin + 2 Reduced acceptor + 2 Oxygen <=> 3-Hydroxyechinenone + 2 Acceptor + 3 H2O (R07565, EC 1.14.99.64). Catalysed by beta-carotene/zeaxanthin 4-ketolase: PB2503_11009.

[Modules complete in this genome]
  Lycopene biosynthesis, geranylgeranyl-PP => lycopene (M00097)
  Astaxanthin biosynthesis, beta-carotene => astaxanthin (M01044)
  Zeaxanthin biosynthesis, lycopene => beta-carotene => zeaxanthin (M01045)
